One subsystem of EMBL GEMs Phormidium ambiguum IAM M 71, a genome-scale metabolic model of Phormidium ambiguum IAM M 71: 25 reactions and 43 genes.
The model file names no subsystems; reactions are grouped by the subsystem or pathway that their identifiers have in BiGG, VMH, KEGG or MetaCyc, so a group may be only a fragment of its pathway.

1. Alcohol dehydrogenase (ethanol, NADP), EC 1.1.1.1, 1.1.1.184, 1.1.1.2
   Ethanol + NADP+ <=> Acetaldehyde + H+ + NADPH  (cytosol)
   Genes: WP_073592389.1 or WP_073594163.1

2. Enolase, EC 4.2.1.11
   D-Glycerate 2-phosphate <=> H2O + Phosphoenolpyruvate  (cytosol)
   Genes: WP_073592061.1 or WP_073595496.1

3. Pyruvate kinase, EC 2.7.1.40
   ADP + H+ + Phosphoenolpyruvate => ATP + Pyruvate  (cytosol)
   Genes: WP_073592422.1 or WP_073592838.1 or WP_073596793.1

4. Pyruvate dehydrogenase, EC 2.3.1.12
   CoA + NAD+ + Pyruvate => Acetyl-CoA + CO2 + NADH  (cytosol)
   Genes: WP_073592991.1 and WP_073596153.1 and WP_073597331.1

5. Pyruvate-ferredoxin oxidoreductase, EC 1.2.7.1, 1.2.7.11
   CoA + Pyruvate + 2 Oxidized ferredoxin => Acetyl-CoA + CO2 + H+ + 2 Reduced ferredoxin  (cytosol)
   Genes: WP_073595799.1

6. Phosphoenolpyruvate synthase, EC 2.7.9.2
   ATP + H2O + Pyruvate => AMP + 2 H+ + Phosphoenolpyruvate + Phosphate  (cytosol)
   Genes: WP_073592433.1 or WP_073593875.1 or WP_073594654.1

7. Glucose-1-phosphatase, EC 3.1.3.10
   D-Glucose 1-phosphate + H2O => D-Glucose + Phosphate  (periplasm)
   Genes: WP_073594684.1

8. Glucose 6 phosphate isomerase, EC 5.3.1.9
   Beta D glucose 6 phosphate <=> D-Fructose 6-phosphate  (cytosol)
   Genes: WP_073595071.1

9. Phosphofructokinase, EC 2.7.1.11
   ATP + D-Fructose 6-phosphate => ADP + D-Fructose 1,6-bisphosphate + H+  (cytosol)
   Genes: WP_073591785.1

10. Fructose-bisphosphate aldolase, EC 4.1.2.13
   D-Fructose 1,6-bisphosphate <=> Dihydroxyacetone phosphate + Glyceraldehyde 3-phosphate  (cytosol)
   Genes: WP_073595717.1 or WP_073596233.1

11. Triose-phosphate isomerase, EC 5.3.1.1
   Dihydroxyacetone phosphate <=> Glyceraldehyde 3-phosphate  (cytosol)
   Genes: WP_073591554.1

12. Glyceraldehyde-3-phosphate dehydrogenase, EC 1.2.1.59
   Glyceraldehyde 3-phosphate + NAD+ + Phosphate <=> 3-Phospho-D-glyceroyl phosphate + H+ + NADH  (cytosol)
   Genes: WP_073595387.1

13. Glyceraldehyde-3-phosphate dehydrogenase (NAD(P)+) (phosphorylating), EC 1.2.1.59
   3-Phospho-D-glyceroyl phosphate + H+ + NADPH => Glyceraldehyde 3-phosphate + NADP+ + Phosphate  (cytosol)
   Genes: WP_073595321.1

14. Phosphoglycerate kinase, EC 2.7.2.3
   3-Phospho-D-glycerate + ATP <=> 3-Phospho-D-glyceroyl phosphate + ADP  (cytosol)
   Genes: WP_073596429.1

15. Fructose-bisphosphatase, EC 3.1.3.11
   D-Fructose 1,6-bisphosphate + H2O => D-Fructose 6-phosphate + Phosphate  (cytosol)
   Genes: WP_073595068.1 or WP_073596756.1

16. Glucose-6-phosphate isomerase, EC 5.3.1.9
   D-Glucose 6-phosphate <=> D-Fructose 6-phosphate  (cytosol)
   Genes: WP_073595071.1

17. Hexokinase (D-glucose:ATP), EC 2.7.1.2
   ATP + D-Glucose => ADP + D-Glucose 6-phosphate + H+  (cytosol)
   Genes: WP_073591828.1 or WP_073592822.1

18. PEPCK re, EC 4.1.1.32
   GTP + Oxaloacetate => CO2 + GDP + Phosphoenolpyruvate  (cytosol)
   Genes: WP_084555110.1

19. Phosphoglycerate mutase, EC 5.4.2.12
   D-Glycerate 2-phosphate <=> 3-Phospho-D-glycerate  (cytosol)
   Genes: WP_073591983.1 or WP_073592740.1 or WP_073593236.1 or WP_073593574.1 or WP_073596585.1 or WP_073597110.1

20. 1,4-alpha-glucan branching enzyme (glycogen -> bglycogen), EC 2.4.1.18
   Glycogen => Branching glycogen  (cytosol)
   Genes: WP_073592347.1 or WP_073595923.1

21. Glycogen phosphorylase, EC 2.4.1.1
   Branching glycogen + Phosphate => D-Glucose 1-phosphate  (cytosol)
   Genes: WP_073593577.1

22. Glucose-1-phosphate adenylyltransferase, EC 2.7.7.27
   ATP + D-Glucose 1-phosphate + H+ => ADPglucose + Diphosphate  (cytosol)
   Genes: WP_073594684.1 or WP_073595279.1

23. Glycogen synthase (ADPGlc), EC 2.4.1.21
   ADPglucose => ADP + Glycogen + H+  (cytosol)
   Genes: WP_073592192.1 or WP_073595402.1

24. Glycogen phosphorylase
   Glycogen + Phosphate => D-Glucose 1-phosphate  (cytosol)
   Genes: WP_073593577.1 or WP_073594566.1 or WP_073595923.1 or WP_073596211.1

25. Glycogen debranching enzyme (bglycogen -> glycogen), EC 2.4.1.18
   Branching glycogen => Glycogen  (cytosol)
   Genes: WP_073592348.1

Genes: WP_073592389.1, WP_073594163.1, WP_073592061.1, WP_073595496.1, WP_073595717.1, WP_073596233.1, WP_073595068.1, WP_073596756.1, WP_073594684.1, WP_073595071.1, WP_073595387.1, WP_073595321.1, WP_073592347.1, WP_073595923.1, WP_073593577.1, WP_073594566.1, WP_073596211.1, WP_073592192.1, WP_073595402.1, WP_073592348.1, WP_073595279.1, WP_073591828.1, WP_073592822.1, WP_073592991.1, WP_073596153.1, WP_073597331.1, WP_084555110.1, WP_073591785.1, WP_073596429.1, WP_073591983.1, WP_073592740.1, WP_073593236.1, WP_073593574.1, WP_073596585.1, WP_073597110.1, WP_073595799.1, WP_073592433.1, WP_073593875.1, WP_073594654.1, WP_073592422.1, WP_073592838.1, WP_073596793.1, WP_073591554.1

Subsystem: Glycolysis / Gluconeogenesis